A KEGG organism pathway
Organism: Desulforapulum autotrophicum (Prokaryotes > Bacteria > Thermodesulfobacteriota > Desulforapulum)
The steps and any description are KEGG's general ones. This genome's genes are matched to them by orthology.

Reactions
L-Methionine => S-Adenosyl-L-methionine. Orthophosphate + Diphosphate + S-Adenosyl-L-methionine <=> ATP + L-Methionine + H2O (R00177, EC 2.5.1.6). Catalysed by S-adenosylmethionine synthetase: metK (HRM2_23250).
3-Dehydroshikimate => 3,5-Dehydroshikimate. 3-Dehydroshikimate + NADP+ <=> 3,5-Dehydroshikimate + NADPH + H+ (R12885, EC 1.1.1.25). Catalysed by shikimate dehydrogenase: aroE1 (HRM2_22490), aroE2 (HRM2_30830).

Name of this pathway: Biosynthesis of various plant secondary metabolites - Desulforapulum autotrophicum
KEGG pathway dat00999
Class: Metabolism > Biosynthesis of other secondary metabolites
